Carbohydrate-active enzymes of one genome, by CAZy family (locus or protein name [GenBank protein]).
Glycoside Hydrolases (GH) in 12 proteins; GlycosylTransferases (GT) in 23 proteins; Polysaccharide Lyases (PL) in 2 proteins; Carbohydrate Esterases (CE) in 2 proteins; Carbohydrate-Binding Modules (CBM) in 5 proteins

GH1
  BZJ79_01425 [ARH68381.1]
  BZJ79_11495 [ARH70178.1]
GH13
  BZJ79_02375 [ARH68559.1]
  BZJ79_07590 [ARH69510.1]
GH32
  BZJ79_10555 [ARH70017.1]
GH73
  BZJ79_13940 [ARH70629.1]
  BZJ79_12105 [ARH70773.1]
  BZJ79_05140 [ARH69052.1]
  BZJ79_09085 [ARH69783.1]
GH170
  BZJ79_01040 [ARH70699.1]
GHnc
  BZJ79_13505 [ARH70547.1]
  BZJ79_10895 [ARH70075.1]
GT2
  BZJ79_03735 [ARH68791.1]
  BZJ79_01375 [ARH68372.1]
  BZJ79_13480 [ARH70543.1]
  BZJ79_14060 [ARH70651.1]
  BZJ79_03400 [ARH68726.1]
GT4
  BZJ79_00865 [ARH68281.1]
  BZJ79_05040 (fragment) [ARH69034.1]
  BZJ79_11580 [ARH70194.1]
  BZJ79_13960 [ARH70633.1]
  BZJ79_02965 [ARH68651.1]
  BZJ79_00880 [ARH68284.1]
  BZJ79_00730 [ARH68254.1]
  BZJ79_02970 [ARH68652.1]
  BZJ79_07325 [ARH69461.1]
GT8
  BZJ79_13955 [ARH70632.1]
GT26
  BZJ79_03380 [ARH68722.1]
GT28
  BZJ79_07130 [ARH69423.1]
  BZJ79_04935 [ARH69016.1]
GT51
  BZJ79_09745 [ARH69865.1]
  BZJ79_07285 [ARH69453.1]
  BZJ79_08845 [ARH69737.1]
GT119
  BZJ79_05470 [ARH69114.1]
  BZJ79_10820 [ARH70061.1]
PL8
  BZJ79_09260 [ARH69813.1]
  BZJ79_11565 [ARH70191.1]
CE4
  BZJ79_14070 [ARH70653.1]
CE9
  BZJ79_03720 [ARH68788.1]
CBM50
  BZJ79_07455 [ARH69484.1]
  BZJ79_00620 [ARH68234.1]
  BZJ79_04050 [ARH68851.1]
CBM50+CBM50
  BZJ79_03530 [ARH68752.1]
CBM50+CBM50+CBM50
  BZJ79_02320 [ARH68549.1]

Name of this entry: Staphylococcus aureus GD5.